# IgSF CAM signaling - Purpureocillium takamizusanense
KEGG pathway ptkz04517
Organism: Purpureocillium takamizusanense (Eukaryotes > Fungi > Ascomycetes > Sordariomycetes)
The steps and any description are KEGG's general ones. This genome's genes are matched to them by orthology.

Interactions and regulation (reference wiring, genes placed by orthology)
Key: -> activation, -| inhibition, => induced expression, =| repressed expression, --- binding, -+- dissociation, ..> indirect effect, -/- lost interaction, ... state change.
STE20 -> cdc42; CED10
ARF6 -> CED10
JDV02_010112 [WASL] -> ARC19 group (ARC19, ARC18, arc1, ARP3, ARP2, ARC35, JDV02_006284 [ARPC5]) (indirect effect)
PKC1_1 -> HOG1; tmk1 (indirect effect)

Genes
TUB1_1 (JDV02_001287): alpha-tubulin [K07374]
TUB1_2 (JDV02_006334): alpha-tubulin [K07374]
TUB2_1 (JDV02_001402): Tubulin beta chain (Beta tubulin) [K07375]
TUB2_3 (JDV02_003137): Tubulin beta chain (Beta tubulin) [K07375]
TUB2_5 (JDV02_004507): Tubulin beta chain (Beta tubulin) [K07375]
TUB2_6 (JDV02_010235): Tubulin beta chain (Beta tubulin) [K07375]
DYN2 (JDV02_009344): Dynein light chain [K10418]
RHO1 (JDV02_002575): GTP-binding protein Rho1 [K04513]
STE20 (JDV02_004551): Non-specific serine/threonine protein kinase [K04409; EC 2.7.11.1]
cdc42 (JDV02_007500): GTPase Cdc42 [K04393]
CED10 (JDV02_010015): Ras-protein ced-10 [K04392]
gsk3 (JDV02_005162): glycogen synthase kinase 3 [K03083; EC 2.7.11.26]
JDV02_010112: uncharacterized protein [K23612]
MYO1_2 (JDV02_009790): class II myosin [K10352]
ARF6 (JDV02_007254): ADP-ribosylation factor, Arf Arf6 [K07941]
ARP2 (JDV02_007258): Arp2/3 complex subunit, actin nucleation center [K17260]
ARP3 (JDV02_005968): Arp2/3 complex subunit, actin nucleation center [K18584]
arc1 (JDV02_007183): ARP2/3 actin-organizing complex subunit Sop2 [K05757]
ARC35 (JDV02_001244): Arp complex subunit [K05758]
ARC18 (JDV02_010497): subunit of the Arp2/3 complex [K05756]
ARC19 (JDV02_008308): Arp complex subunit [K05755]
JDV02_006284: uncharacterized protein [K05754]
PKC1_1 (JDV02_000020): Protein kinase C [K02677; EC 2.7.11.13]
HOG1 (JDV02_007838): Mitogen-activated protein kinase [K04441; EC 2.7.11.24]
tmk1 (JDV02_003704): Mitogen-activated protein kinase [K04371; EC 2.7.11.24]
PKH1 (JDV02_005899): Non-specific serine/threonine protein kinase [K06276; EC 2.7.11.1]
RSR1 (JDV02_010060): Ras-protein rsr1 [K07836]
